Organism: Arabidopsis thaliana
Source: MapMan bin assignment (PLAZA 5.0)

Tyrosine aminotransferase (1):
TAT7

4-hydroxyphenylpyruvate dioxygenase (1):
PDS1

Homogentisate phytyltransferase (1):
HPT1

MPBQ-methyltransferase (1):
- APG1 (S-adenosyl-L-methionine-dependent methyltransferases superfamily protein)

Cyclase (1):
VTE1

Methyltransferase (1):
- G-TMT (gamma-tocopherol methyltransferase)

Phytol kinase (2):
FOLK, VTE5

Phytyl-phosphate kinase (1):
- AT1G78620 (integral membrane protein (Protein of unknown function DUF92, transmembrane))

MapMan bin: Redox homeostasis > tocopherol biosynthesis
Identifier: 10.6
Parent bin: Redox homeostasis
Child terms with annotated genes: Redox homeostasis > tocopherol biosynthesis > tyrosine aminotransferase (1); Redox homeostasis > tocopherol biosynthesis > 4-hydroxyphenylpyruvate dioxygenase (HPPD) (1); Redox homeostasis > tocopherol biosynthesis > homogentisate phytyltransferase (VTE2/HPT) (1); Redox homeostasis > tocopherol biosynthesis > MPBQ-methyltransferase (VTE3) (1); Redox homeostasis > tocopherol biosynthesis > tocopherol cyclase (VTE1/TC) (1); Redox homeostasis > tocopherol biosynthesis > gamma-tocopherol methyltransferase (VTE4/TMT) (1); Redox homeostasis > tocopherol biosynthesis > phytol kinase (VTE5) (2); Redox homeostasis > tocopherol biosynthesis > phytyl-phosphate kinase (VTE6) (1)
